Organism: Rattus norvegicus (translated from human by orthology)
Evidence: text mining, prediction, high-throughput screens or automatic expansion of pathway diagrams; not curated as such by hand

Text-mined or predicted regulation:
1. Transcription factors without a cited paper, each regulates transcription of [this gene product]: A0A8I5ZMQ8 [ENCODE-proximal, PAZAR, DoRothEA confidence D]; A6JCE7, Clock, Elk1 [ReMap, DoRothEA confidence D]; A6JIQ4, Nrf1, Sp2 [ENCODE-proximal]; Egr1, Foxa1, Gata3, Prdm14 [PAZAR, DoRothEA confidence D]

Target: Megf8
Identifier: R9PXW3